# Protein homeostasis > ubiquitin-proteasome system > ubiquitin-fold protein deconjugation > ubiquitin deconjugation > UBP deubiquitinase activities > deubiquitinase (UBP27)

Organism: Hordeum vulgare
Source: MapMan bin assignment (PLAZA 5.0)

Genes assigned to this bin (1):
- Horvu_MOREX_2H01G449200

Identifier: 19.2.3.1.1.12
Parent bin: Protein homeostasis > ubiquitin-proteasome system > ubiquitin-fold protein deconjugation > ubiquitin deconjugation > UBP deubiquitinase activities
